Pathway: Folate biosynthesis - Cutibacterium granulosum
KEGG pathway cgrn00790
Organism: Cutibacterium granulosum (Prokaryotes > Bacteria > Actinomycetota > Cutibacterium)
Genes are placed on KEGG's reference pathway by orthology. The organism may not use every step.
Class: Metabolism > Metabolism of cofactors and vitamins

[Tetrahydrofolate biosynthesis, GTP => THF (module M00126, partly present)]
Step 1: GTP => Formamidopyrimidine nucleoside triphosphate. GTP + H2O <=> Formamidopyrimidine nucleoside triphosphate (R00428, EC 3.5.4.16). Catalysed by GTP cyclohydrolase IA: folE (4412665_00225).
Step 2: Formamidopyrimidine nucleoside triphosphate => 2,5-Diaminopyrimidine nucleoside triphosphate. Formamidopyrimidine nucleoside triphosphate + H2O <=> 2,5-Diaminopyrimidine nucleoside triphosphate + Formate (R05046, EC 3.5.4.16). Catalysed by GTP cyclohydrolase IA: folE.
Step 3: 2,5-Diaminopyrimidine nucleoside triphosphate <=> 2,5-Diamino-6-(5'-triphosphoryl-3',4'-trihydroxy-2'-oxopentyl)-amino-4-oxopyrimidine (R05048, EC 3.5.4.16). Catalysed by GTP cyclohydrolase IA: folE.
Step 4: 2,5-Diamino-6-(5'-triphosphoryl-3',4'-trihydroxy-2'-oxopentyl)-amino-4-oxopyrimidine => 7,8-Dihydroneopterin 3'-triphosphate. 7,8-Dihydroneopterin 3'-triphosphate + H2O <=> 2,5-Diamino-6-(5'-triphosphoryl-3',4'-trihydroxy-2'-oxopentyl)-amino-4-oxopyrimidine (R04639, EC 3.5.4.16). Catalysed by GTP cyclohydrolase IA: folE.
Step 5: 7,8-Dihydroneopterin 3'-triphosphate => Dihydroneopterin phosphate. Reaction R04638. No gene is listed for this step.
Step 6: Dihydroneopterin phosphate => 7,8-Dihydroneopterin. Reaction R04621. No gene is listed for this step.
Step 7: 7,8-Dihydroneopterin => 6-(Hydroxymethyl)-7,8-dihydropterin. 7,8-Dihydroneopterin <=> Glycolaldehyde + 6-(Hydroxymethyl)-7,8-dihydropterin (R03504, EC 4.1.2.25). Catalysed by 7,8-dihydroneopterin aldolase/epimerase/oxygenase: folB (4412665_00219).
Step 8: 6-(Hydroxymethyl)-7,8-dihydropterin => 6-Hydroxymethyl-7,8-dihydropterin diphosphate. ATP + 6-(Hydroxymethyl)-7,8-dihydropterin <=> AMP + 6-Hydroxymethyl-7,8-dihydropterin diphosphate (R03503, EC 2.7.6.3). Catalysed by 2-amino-4-hydroxy-6-hydroxymethyldihydropteridine diphosphokinase: folK (4412665_00218).
Step 9: From the product of step 7: 6-(Hydroxymethyl)-7,8-dihydropterin => Dihydropteroate. 6-(Hydroxymethyl)-7,8-dihydropterin + 4-Aminobenzoate <=> Dihydropteroate + H2O (R03066, EC 2.5.1.15). Catalysed by dihydropteroate synthase: folP1 (4412665_00221).
Step 10: From the product of step 8: 6-Hydroxymethyl-7,8-dihydropterin diphosphate => Dihydropteroate. 6-Hydroxymethyl-7,8-dihydropterin diphosphate + 4-Aminobenzoate <=> Diphosphate + Dihydropteroate (R03067, EC 2.5.1.15). Catalysed by dihydropteroate synthase: folP1.
Step 11: Dihydropteroate => Dihydrofolate. ATP + Dihydropteroate + L-Glutamate <=> ADP + Orthophosphate + Dihydrofolate (R02237, EC 6.3.2.12, 6.3.2.17). Catalysed by dihydrofolate synthase / folylpolyglutamate synthase: fgs (4412665_01739).
Step 12: Dihydrofolate <=> Tetrahydrofolate. Tetrahydrofolate + NAD+ <=> Dihydrofolate + NADH + H+ (R00936, EC 1.5.1.3). Catalysed by dihydrofolate reductase: dhfrIII (4412665_01681). Alternatively: Tetrahydrofolate + NADP+ <=> Dihydrofolate + NADPH + H+ (R00939, EC 1.5.1.3). Catalysed by dihydrofolate reductase: dhfrIII.

[Further reactions]
GTP => 2,5-Diamino-6-(5-phospho-D-ribosylamino)pyrimidin-4(3H)-one. GTP + 4 H2O <=> Formate + 2,5-Diamino-6-(5-phospho-D-ribosylamino)pyrimidin-4(3H)-one + 2 Orthophosphate (R00425, EC 3.5.4.25). Catalysed by 3,4-dihydroxy 2-butanone 4-phosphate synthase / GTP cyclohydrolase II: ribBA (4412665_01816).
Adenylated molybdopterin => Molybdoenzyme molybdenum cofactor. Adenylated molybdopterin + Molybdate <=> Molybdoenzyme molybdenum cofactor + AMP + H2O (R09735, EC 2.10.1.1). Catalysed by molybdopterin molybdotransferase: moeA (4412665_00835).
7,8-Dihydroneopterin => 7,8-Dihydroxanthopterin. 7,8-Dihydroneopterin + Oxygen <=> 7,8-Dihydroxanthopterin + Formate + Glycolaldehyde (R11037, EC 1.13.11.81). Catalysed by 7,8-dihydroneopterin aldolase/epimerase/oxygenase: folB.
7,8-Dihydroneopterin <=> 7,8-Dihydromonapterin (R11073, EC 5.1.99.8). Catalysed by 7,8-dihydroneopterin aldolase/epimerase/oxygenase: folB.
Dihydrofolate <=> Folate. Dihydrofolate + NAD+ <=> Folate + NADH + H+ (R02235, EC 1.5.1.3). Catalysed by dihydrofolate reductase: dhfrIII.
Folate => Tetrahydrofolate. Tetrahydrofolate + 2 NAD+ <=> Folate + 2 NADH + 2 H+ (R00937, EC 1.5.1.3). Catalysed by dihydrofolate reductase: dhfrIII.
Tetrahydrofolate <=> THF-L-glutamate. ATP + Tetrahydrofolate + L-Glutamate <=> ADP + Orthophosphate + THF-L-glutamate (R00942, EC 6.3.2.17). Catalysed by dihydrofolate synthase / folylpolyglutamate synthase: fgs.
Folate => Tetrahydrofolate. Tetrahydrofolate + 2 NADP+ <=> Folate + 2 NADPH + 2 H+ (R00940, EC 1.5.1.3). Catalysed by dihydrofolate reductase: dhfrIII.
Dihydrofolate <=> Folate. Dihydrofolate + NADP+ <=> Folate + NADPH + H+ (R02236, EC 1.5.1.3). Catalysed by dihydrofolate reductase: dhfrIII.
7,8-Dihydrobiopterin => Tetrahydrobiopterin. Tetrahydrobiopterin + NADP+ <=> 7,8-Dihydrobiopterin + NADPH + H+ (R11765, EC 1.5.1.3). Catalysed by dihydrofolate reductase: dhfrIII.
4-Amino-4-deoxychorismate => 4-Aminobenzoate. 4-Amino-4-deoxychorismate <=> 4-Aminobenzoate + Pyruvate (R05553, EC 4.1.3.38). Catalysed by 4-amino-4-deoxychorismate lyase: ilvE_1 (4412665_00371).
THF-polyglutamate <=> THF-polyglutamate. ATP + THF-polyglutamate(n) + L-Glutamate <=> ADP + Orthophosphate + THF-polyglutamate(n+1) (R04241, EC 6.3.2.17). Catalysed by dihydrofolate synthase / folylpolyglutamate synthase: fgs.
